Photosystem I in Dactylococcopsis salina PCC 8305

Genome GCF_000317615.1 (Cyanobacteriota); 16 of 17 orthologous groups present.

- PsaA, Photosystem I reaction center subunit A1, PsaA (COG5701): DACSA_RS03655 (WP_015228476.1, 750 aa)
- PsaB, Photosystem I reaction center subunit A2, PsaB (COG5702): DACSA_RS03660 (WP_015228477.1, 738 aa)
- PsaD, Photosystem I reaction center subunit II, PsaD (COG5704): DACSA_RS17660 (WP_015231048.1, 142 aa)
- PsaE, Photosystem I reaction center subunit IV, PsaE (COG5705): DACSA_RS05710 (WP_015228833.1, 79 aa)
- PsaF, Photosystem I reaction center subunit III, PsaF (COG5706): DACSA_RS11015 (WP_015229826.1, 167 aa)
- PsaI, Photosystem I reaction center subunit VIII, PsaI (COG5707): DACSA_RS16100 (WP_015230764.1, 38 aa)
- PsaJ, Photosystem I reaction center subunit IX, PsaJ (COG5708): DACSA_RS11020 (WP_015229827.1, 42 aa)
- PsaK, Photosystem I reaction center subunit X, PsaK (COG5709): DACSA_RS14810 (WP_015230526.1, 90 aa)
- PsaL, Photosystem I reaction center subunit XI, PsaL (COG5710): DACSA_RS16095 (WP_015230763.1, 166 aa)
- PsaM, Photosystem I reaction center subunit XII, PsaM (COG5711): DACSA_RS18850 (WP_015228708.1, 31 aa)
- Ycf4, Photosystem I assembly protein Ycf4 (COG5712): DACSA_RS08175 (WP_015229299.1, 188 aa)
- Ycf3, Photosystem I assembly protein Ycf3, contains TPR repeats (COG5713): DACSA_RS16210 (WP_015230785.1, 173 aa)
- Ycf37, Photosystem I assembly protein Ycf37, contains TPR repeats (COG5714): DACSA_RS05185 (WP_015228745.1, 319 aa), DACSA_RS08570 (WP_015229374.1, 184 aa)
- Ycf33, Photosystem I auxiliary component Ycf33, involved in cyclic electron transport (COG5715): DACSA_RS15795 (WP_015230712.1, 67 aa)
- LHCA5, Photosystem I light harvesting complex protein, LHCA5/LHCA6/HLI5/Ycf17 family (COG5743): DACSA_RS02960 (WP_015228354.1, 49 aa), DACSA_RS06450 (WP_015228973.1, 59 aa), DACSA_RS09475 (WP_015229540.1, 387 aa), DACSA_RS15000 (WP_015230562.1, 68 aa), DACSA_RS21750 (WP_015230695.1, 56 aa)
- PsaX, Photosystem I protein PsaX (COG5745): DACSA_RS02080 (WP_015228188.1, 46 aa)
Not found in this genome: PsaC (COG5703)
